Nitrate reduction (assimilation) in Streptomyces spectabilis

Class: Nitrogen metabolism. Proteins placed by automatic annotation (unreviewed entries).

Member: assimilatory sulfite reductase (ferredoxin) (EC 1.8.7.1). Genes: FHS40_002421 (A0A5P2X608)
  hydrogen sulfide + 6 oxidized [2Fe-2S]-[ferredoxin] + 3 H2O = sulfite + 6 reduced [2Fe-2S]-[ferredoxin] + 7 H(+) [RHEA:23132]
